Organism: Flavobacterium fryxellicola. Proteins placed by automatic annotation (unreviewed entries).

Other members. Genes: FBFR_01475 (A0A168AJ02)

Pathway: UDP-alpha-D-xylose biosynthesis (nucleotide-sugar biosynthesis) in Flavobacterium fryxellicola.
